1-deoxy-D-xylulose 5-phosphate biosynthesis in Thermomonas fusca

Class: Metabolic intermediate biosynthesis. Proteins placed by automatic annotation (unreviewed entries).

Sub-pathway: 1-deoxy-D-xylulose 5-phosphate from D-glyceraldehyde 3-phosphate and pyruvate
Step 1 of 1: 1-deoxy-D-xylulose-5-phosphate synthase (EC 2.2.1.7). Genes: dxs (E5S66_04825, A0A5R9PEC6)
  D-glyceraldehyde 3-phosphate + pyruvate + H(+) = 1-deoxy-D-xylulose 5-phosphate + CO2 [RHEA:12605]
